Glycolysis in Lacibacter sediminis

Class: Carbohydrate degradation. Proteins placed by automatic annotation (unreviewed entries).

Sub-pathway: D-glyceraldehyde 3-phosphate and glycerone phosphate from D-glucose
Step 2 of 4: glucose-6-phosphate isomerase (EC 5.3.1.9). Genes: pgi (H4075_14220, A0A7G5XCM7)
  alpha-D-glucose 6-phosphate = beta-D-fructose 6-phosphate [RHEA:11816]
Step 3 of 4: 6-phosphofructokinase (EC 2.7.1.11). Genes: pfkA (H4075_09110, A0A7G5XLF9)
  beta-D-fructose 6-phosphate + ATP = beta-D-fructose 1,6-bisphosphate + ADP + H(+) [RHEA:16109]
Step 4 of 4: fructose-bisphosphate aldolase (EC 4.1.2.13). Genes: fbaA (H4075_11860, A0A7G5XBD9)
  beta-D-fructose 1,6-bisphosphate = D-glyceraldehyde 3-phosphate + dihydroxyacetone phosphate [RHEA:14729]

Sub-pathway: D-glyceraldehyde 3-phosphate from glycerone phosphate
Step 1 of 1: triose-phosphate isomerase (EC 5.3.1.1). Genes: tpiA (H4075_10875, A0A7G5XME1)
  D-glyceraldehyde 3-phosphate = dihydroxyacetone phosphate [RHEA:18585]

Sub-pathway: pyruvate from D-glyceraldehyde 3-phosphate
Step 2 of 5: phosphoglycerate kinase (EC 2.7.2.3). Genes: pgk (H4075_03765, A0A7G5XIM8)
  (2R)-3-phosphoglycerate + ATP = (2R)-3-phospho-glyceroyl phosphate + ADP [RHEA:14801]
Step 3 of 5: phosphoglycerate mutase (2,3-diphosphoglycerate-dependent) (EC 5.4.2.11); phosphoglycerate mutase (2,3-diphosphoglycerate-independent) (EC 5.4.2.12). Genes: gpmI (H4075_17965, A0A7G5XEN6)
  (2R)-2-phosphoglycerate = (2R)-3-phosphoglycerate [RHEA:15901]
Step 4 of 5: phosphopyruvate hydratase (EC 4.2.1.11). Genes: eno (H4075_17800, A0A7G5XEK4)
  (2R)-2-phosphoglycerate = phosphoenolpyruvate + H2O [RHEA:10164]
Step 5 of 5: pyruvate kinase (EC 2.7.1.40). Genes: pyk (H4075_09105, A0A7G5XLF8)
  pyruvate + ATP = phosphoenolpyruvate + ADP + H(+) [RHEA:18157]
